# Cellular respiration > oxidative phosphorylation > alternative NAD(P)H dehydrogenase activities > type-II NAD(P)H dehydrogenase activities > NAD(P)H dehydrogenase (NDC)

Organism: Aegilops tauschii
Source: MapMan bin assignment (PLAZA 5.0)

Genes assigned to this bin (1):
- AET7Gv20449600

Identifier: 2.4.2.1.3
Parent bin: Cellular respiration > oxidative phosphorylation > alternative NAD(P)H dehydrogenase activities > type-II NAD(P)H dehydrogenase activities
